# Carbohydrate metabolism > nucleotide sugar biosynthesis > GDP-L-fucose biosynthesis

Organism: Hordeum vulgare
Source: MapMan bin assignment (PLAZA 5.0)

Carbohydrate metabolism > nucleotide sugar biosynthesis > GDP-L-fucose biosynthesis > de novo biosynthesis (5):
- Horvu_MOREX_7H01G080400
- Horvu_MOREX_6H01G138900
- Horvu_MOREX_7H01G674100
- Horvu_MOREX_1H01G537300
- Horvu_MOREX_7H01G080100

Carbohydrate metabolism > nucleotide sugar biosynthesis > GDP-L-fucose biosynthesis > salvage biosynthesis (1):
Horvu_MOREX_4H01G517800

Identifier: 3.13.2
Parent bin: Carbohydrate metabolism > nucleotide sugar biosynthesis
Child terms with annotated genes: Carbohydrate metabolism > nucleotide sugar biosynthesis > GDP-L-fucose biosynthesis > de novo biosynthesis (5); Carbohydrate metabolism > nucleotide sugar biosynthesis > GDP-L-fucose biosynthesis > salvage biosynthesis (1)
